# Solute transport > carrier-mediated transport > CPA superfamily > CPA-2 family > proton:potassium cation antiporter (KEA)

Organism: Amborella trichopoda
Source: MapMan bin assignment (PLAZA 5.0)

Genes assigned to this bin (5):
ATR0680G345, ATR0767G253, ATR0705G169, ATR0757G139, ATR0757G073

Identifier: 24.2.8.2.2
Parent bin: Solute transport > carrier-mediated transport > CPA superfamily > CPA-2 family
